Organism: Leptospira kanakyensis. Proteins placed by automatic annotation (unreviewed entries).

Sub-pathway: FMN from riboflavin (ATP route)
Step 1 of 1: riboflavin kinase (EC 2.7.1.26); FAD synthase (EC 2.7.7.2). Genes: EHQ18_09705 (A0A6N4Q9B6)
  riboflavin + ATP = FMN + ADP + H(+) [RHEA:14357]
  FMN + ATP + H(+) = FAD + diphosphate [RHEA:17237]

Pathway: FMN biosynthesis (cofactor biosynthesis) in Leptospira kanakyensis.
